Organism: Cenchrus purpureus
Source: MapMan bin assignment (PLAZA 5.0)

Genes assigned to this bin (2):
- GWHGAORA032659
- GWHGAORA043675

MapMan bin: RNA processing > organelle machinery > RNA modification > C-to-U RNA editing > PPR-type RNA editing factor activities > RNA editing factor (PDM2)
Identifier: 16.11.3.3.4.60
Parent bin: RNA processing > organelle machinery > RNA modification > C-to-U RNA editing > PPR-type RNA editing factor activities
